Pathway: Glycerophospholipid metabolism - Capnocytophaga sputigena
KEGG pathway cspu00564
Organism: Capnocytophaga sputigena (Prokaryotes > Bacteria > Bacteroidota > Capnocytophaga)
Genes are placed on KEGG's reference pathway by orthology. The organism may not use every step.
Only part of this genome's gene assignments is listed here.
Class: Metabolism > Lipid metabolism

## Phosphatidylethanolamine (PE) biosynthesis, PA => PS => PE (module M00093, complete in this genome)
1) Phosphatidate => CDP-diacylglycerol. CTP + Phosphatidate <=> Diphosphate + CDP-diacylglycerol (R01799, EC 2.7.7.41). Catalysed by phosphatidate cytidylyltransferase: CGC55_06050, CGC55_13260.
2) CDP-diacylglycerol => Phosphatidylserine. CDP-diacylglycerol + L-Serine <=> CMP + Phosphatidylserine (R01800, EC 2.7.8.8). Catalysed by CDP-diacylglycerol---serine O-phosphatidyltransferase: CGC55_00290.
3) Phosphatidylserine => Phosphatidylethanolamine. Phosphatidylserine <=> Phosphatidylethanolamine + CO2 (R02055, EC 4.1.1.65). Catalysed by phosphatidylserine decarboxylase: CGC55_02470.

## Further reactions
* 1,2-Diacyl-sn-glycerol => Phosphatidate. ATP + 1,2-Diacyl-sn-glycerol <=> ADP + Phosphatidate (R02240, EC 2.7.1.107). Catalysed by diacylglycerol kinase (ATP): CGC55_02890.
* Phosphatidylcholine => 1-Acyl-sn-glycero-3-phosphocholine. Phosphatidylcholine + H2O <=> 1-Acyl-sn-glycero-3-phosphocholine + Fatty acid (R01315, EC 3.1.1.4). Catalysed by phospholipase A1/A2: CGC55_01970.
* Phosphatidylcholine => 2-Acyl-sn-glycero-3-phosphocholine. Phosphatidylcholine + H2O <=> 2-Acyl-sn-glycero-3-phosphocholine + Fatty acid (R01316, EC 3.1.1.32). Catalysed by phospholipase A1/A2: CGC55_01970.
* sn-Glycero-3-phosphocholine => sn-Glycerol 3-phosphate + Choline. sn-Glycero-3-phosphocholine + H2O <=> Choline + sn-Glycerol 3-phosphate (R01030, EC 3.1.4.46). Catalysed by glycerophosphoryl diester phosphodiesterase: CGC55_10895.
* sn-Glycerol 3-phosphate <=> Glycerone phosphate. sn-Glycerol 3-phosphate + NAD+ <=> Glycerone phosphate + NADH + H+ (R00842, EC 1.1.1.94). Catalysed by glycerol-3-phosphate dehydrogenase (NAD(P)+): CGC55_12250.
* 1-Acyl-sn-glycerol 3-phosphate => Phosphatidate. Phosphatidate + CoA <=> 1-Acyl-sn-glycerol 3-phosphate + Acyl-CoA (R02241, EC 2.3.1.51). Catalysed by 1-acyl-sn-glycerol-3-phosphate acyltransferase: CGC55_12220.
* sn-Glycerol 3-phosphate <=> Glycerone phosphate. sn-Glycerol 3-phosphate + NADP+ <=> Glycerone phosphate + NADPH + H+ (R00844, EC 1.1.1.94). Catalysed by glycerol-3-phosphate dehydrogenase (NAD(P)+): CGC55_12250.
* Phosphatidylserine => 2-Acyl-sn-glycero-3-phosphoserine. Phosphatidylserine + H2O <=> 2-Acyl-sn-glycero-3-phosphoserine + Fatty acid (R04034, EC 3.1.1.32). Catalysed by phospholipase A1/A2: CGC55_01970.
* Phosphatidylethanolamine => 1-Acyl-sn-glycero-3-phosphoethanolamine. Phosphatidylethanolamine + H2O <=> 1-Acyl-sn-glycero-3-phosphoethanolamine + Fatty acid (R02053, EC 3.1.1.4). Catalysed by phospholipase A1/A2: CGC55_01970.
* sn-Glycero-3-phosphoethanolamine => Ethanolamine + sn-Glycerol 3-phosphate. sn-Glycero-3-phosphoethanolamine + H2O <=> Ethanolamine + sn-Glycerol 3-phosphate (R01470, EC 3.1.4.46). Catalysed by glycerophosphoryl diester phosphodiesterase: CGC55_10895.
* Phosphatidylethanolamine => 2-Acyl-sn-glycero-3-phosphoethanolamine. Phosphatidylethanolamine + H2O <=> 2-Acyl-sn-glycero-3-phosphoethanolamine + Fatty acid (R02054, EC 3.1.1.32). Catalysed by phospholipase A1/A2: CGC55_01970.
* CDP-diacylglycerol + Phosphatidylglycerol => Cardiolipin. Phosphatidylglycerol + CDP-diacylglycerol <=> Cardiolipin + CMP (R02030, EC 2.7.8.41). Catalysed by cardiolipin synthase (CMP-forming): CGC55_07290.

## Modules complete in this genome
* Phosphatidylethanolamine (PE) biosynthesis, PA => PS => PE (M00093)
